Selenocysteinyl-tRNA(Sec) biosynthesis in Aurantimonas endophytica

Class: Aminoacyl-tRNA biosynthesis. Proteins placed by automatic annotation (unreviewed entries).

Sub-pathway: L-seryl-tRNA(Sec) from L-serine and tRNA(Sec)
Step 1 of 1: serine--tRNA ligase (EC 6.1.1.11). Genes: serS (GGR03_000784, A0A7W6HAU6)
  tRNA(Ser) + L-serine + ATP = L-seryl-tRNA(Ser) + AMP + diphosphate + H(+) [RHEA:12292]
  tRNA(Sec) + L-serine + ATP = L-seryl-tRNA(Sec) + AMP + diphosphate + H(+) [RHEA:42580]
